One subsystem of Path2Models BMID000000140306, a genome-scale metabolic model of Paenibacillus terrae (strain HPL-003): 25 reactions and 48 genes.
The model assigns no subsystems; reactions are grouped by the KEGG pathway of their KEGG reaction, so a group may be only a fragment of its pathway. Arrows are two-way because the pipeline did not curate directions.

- ADP + phosphate + succinyl-CoA(5-) <-> CoA + succinate(2-) + ATP in the intracellular. Succinate:CoA ligase (ADP-forming) (EC 6.2.1.4, 6.2.1.5), encoded by HPL003_18080 or HPL003_18085. KEGG R00405.
- H(+) + succinate(2-) + FAD <-> H(+) + FADH2 + fumarate(2-) in the intracellular. Succinate:(acceptor) oxidoreductase (EC 1.3.5.1, 1.3.99.1), encoded by HPL003_01275 or HPL003_01280 or HPL003_01285 or HPL003_01965. KEGG R00408.
- H2O + fumarate(2-) <-> (S)-malate in the intracellular. (S)-malate hydro-lyase (fumarate-forming) (EC 4.2.1.2), encoded by HPL003_20785. KEGG R01082.
- H(+) + NADH(2-) + oxaloacetate <-> NAD(+) + (S)-malate in the intracellular. (S)-malate:NAD+ oxidoreductase (EC 1.1.1.299, 1.1.1.37, 1.1.1.38), encoded by HPL003_16235. KEGG R00342.
- succinyl-CoA(5-) + (S)-malate <-> (S)-malyl-CoA + succinate(2-) in the intracellular. succinyl-CoA:malate CoA-transferase (EC 2.8.3.-), encoded by HPL003_18080 or HPL003_18085. KEGG R00406.
- H(+) + NADH(2-) + acetoacetyl-CoA(4-) <-> (S)-3-hydroxybutanoyl-CoA(4-) + NAD(+) in the intracellular. (S)-3-Hydroxybutanoyl-CoA:NAD+ oxidoreductase (EC 1.1.1.157, 1.1.1.211, 1.1.1.35), encoded by HPL003_23185. KEGG R01975.
- H2O + cis-aconitate(3-) <-> isocitrate(3-) in the intracellular. isocitrate hydro-lyase (cis-aconitate-forming) (EC 4.2.1.3), encoded by HPL003_11540. KEGG R01900.
- CO(2) + 2-oxoglutarate + NADPH <-> NADP(+) + isocitrate(3-) in the intracellular. Isocitrate:NADP+ oxidoreductase (decarboxylating) (EC 1.1.1.42), encoded by HPL003_16230. KEGG R00267.
- H(+) + malonyl-CoA(5-) + NADPH <-> CoA + 3-oxopropanoate + NADP(+) in the intracellular. 3-oxopropanoate:NADP+ oxidoreductase (CoA-malonylating) (EC 1.2.1.-, 1.2.1.18, 1.2.1.75), encoded by HPL003_12850. KEGG R00740.
- (6R)-5,10-methylenetetrahydrofolate + NADP(+) <-> (6R)-5,10-methenyltetrahydrofolate + NADPH in the intracellular. 5,10-methylenetetrahydrofolate:NADP+ oxidoreductase (EC 1.5.1.5), encoded by HPL003_12320 or HPL003_24070. KEGG R01220.
- H2O + (6R)-5,10-methenyltetrahydrofolate <-> H(+) + 10-formyltetrahydrofolate(2-) in the intracellular. 5,10-Methenyltetrahydrofolate 5-hydrolase (decyclizing) (EC 3.5.4.9, 6.3.4.3), encoded by HPL003_12320 or HPL003_24070. KEGG R01655.
- ATP + formate + (6S)-5,6,7,8-tetrahydrofolate <-> 10-formyltetrahydrofolate(2-) + ADP + phosphate in the intracellular. Formate:tetrahydrofolate ligase (ADP-forming) (EC 3.5.4.9, 6.3.4.3), encoded by HPL003_14445 or HPL003_11810 or HPL003_11815 or HPL003_22950. KEGG R00943.
- formate + NADP(+) <-> CO(2) + NADPH in the intracellular. formate:NADP+ oxidoreductase (EC 1.2.1.2, 1.2.1.43), encoded by HPL003_23040 or HPL003_25990. KEGG R00134.
- H(+) + CO(2) + reduced ferredoxin + acetyl-CoA(4-) <-> CoA + oxidized ferredoxin + pyruvate in the intracellular. pyruvate:ferredoxin 2-oxidoreductase (CoA-acetylating) (EC 1.2.7.-, 1.2.7.1), encoded by HPL003_23690 or HPL003_23695 or HPL003_20275 or HPL003_20280 or HPL003_20285 or HPL003_20290 or HPL003_23830 or HPL003_24225. KEGG R01196.
- 2 H(+) + CO(2) + 2 reduced ferredoxin + succinyl-CoA(5-) <-> CoA + 2 oxidized ferredoxin + 2-oxoglutarate in the intracellular. 2-oxoglutarate:ferredoxin oxidoreductase (decarboxylating) (EC 1.2.7.3), encoded by HPL003_15375 or HPL003_15380 or HPL003_20290 or HPL003_23830. KEGG R01197.
- pyruvate + ATP + phosphate <-> H(+) + diphosphate(3-) + AMP + phosphoenolpyruvate in the intracellular. ATP:pyruvate,phosphate phosphotransferase (EC 2.7.9.1), encoded by HPL003_08985. KEGG R00206.
- H(+) + oxaloacetate + phosphate <-> CO(2) + H2O + phosphoenolpyruvate in the intracellular. phosphate:oxaloacetate carboxy-lyase (adding phosphate;phosphoenolpyruvate-forming) (EC 4.1.1.31), encoded by HPL003_03675. KEGG R00345.
- H2O + pyruvate + ATP <-> 2 H(+) + AMP + phosphoenolpyruvate + phosphate in the intracellular. ATP:pyruvate,water phosphotransferase (EC 2.7.9.2), encoded by HPL003_16485 or HPL003_09070 or HPL003_16170. KEGG R00199.
- diphosphate(3-) + AMP + acetyl-CoA(4-) <-> CoA + acetate + ATP in the intracellular. Acetate:CoA ligase (AMP-forming) (EC 6.2.1.1), encoded by HPL003_22290 or HPL003_24620. KEGG R00235.
- acetyl phosphate(2-) + ADP <-> acetate + ATP in the intracellular. ATP:acetate phosphotransferase (EC 2.7.2.1, 2.7.2.15), encoded by HPL003_23180. KEGG R00315.
- H2O + cis-aconitate(3-) <-> citrate in the intracellular. citrate hydro-lyase (cis-aconitate-forming) (EC 4.2.1.3, 4.2.1.4), encoded by HPL003_11540. KEGG R01325.
- CoA + citrate + ATP <-> acetyl-CoA(4-) + oxaloacetate + ADP + phosphate in the intracellular. acetyl-CoA:oxaloacetate C-acetyltransferase [(pro-S)-carboxymethyl-forming, ADP-phosphorylating] (EC 2.3.3.8, 4.1.3.6), encoded by HPL003_16225 or HPL003_27830 or HPL003_27835 or HPL003_27840. KEGG R00352.
- CoA + acetoacetyl-CoA(4-) <-> 2 acetyl-CoA(4-) in the intracellular. Acetyl-CoA:acetyl-CoA C-acetyltransferase (EC 2.3.1.16, 2.3.1.9), encoded by HPL003_14120. KEGG R00238.
- CoA + acetyl phosphate(2-) <-> acetyl-CoA(4-) + phosphate in the intracellular. acetyl-CoA:phosphate acetyltransferase (EC 2.3.1.8), encoded by HPL003_18565. KEGG R00230.
- H(+) + malonyl-CoA(5-) + ADP + phosphate <-> acetyl-CoA(4-) + ATP + bicarbonate in the intracellular. Acetyl-CoA:carbon-dioxide ligase (ADP-forming) (EC 6.4.1.2), encoded by HPL003_16160 or HPL003_16165 or HPL003_24095 or HPL003_24100. KEGG R00742.

Subsystem: Carbon fixation pathways in prokaryotes